MapMan bin: Enzyme classification > EC_6 ligases > EC_6.2 ligase forming carbon-sulfur bond
Species: Marchantia polymorpha
Database: MapMan bin assignment (MapMan store resource 538)
Identifier: 50.6.2
Parent bin: Enzyme classification > EC_6 ligases

Genes assigned to this bin (1):
- mapoly0099s0012
